# Clade-specific metabolism > Brassicaceae

Organism: Miscanthus sinensis
Source: MapMan bin assignment (PLAZA 5.0)

Clade-specific metabolism > Brassicaceae > glucosinolate biosynthesis (22):
- Misin01G123400
- Misin01G236700
- Misin01G496500
- Misin02G111600
- Misin03G173500
- Misin04G184300
- Misin07G022400
- Misin07G022900
- Misin07G023200
- Misin07G061900
- Misin07G431300
- Misin08G022700
- Misin08G061600
- Misin08G061700
- Misin08G061800
- Misin08G225900
- Misin11G271500
- Misin12G280100
- Misin19G162900
- Misin19G163000
- MisinT227400
- MisinT336600

Clade-specific metabolism > Brassicaceae > glucosinolate degradation (8):
- Misin12G155100
- Misin08G213400
- Misin08G213500
- Misin07G418700
- Misin11G151200
- Misin07G418800
- Misin08G213300
- Misin07G418600

Identifier: 30.1
Parent bin: Clade-specific metabolism
Child terms with annotated genes: Clade-specific metabolism > Brassicaceae > glucosinolate biosynthesis (22); Clade-specific metabolism > Brassicaceae > glucosinolate degradation (8)
